# Glycolysis / Gluconeogenesis - Nesoenas mayeri (pink pigeon)
KEGG pathway nmay00010
Organism: Nesoenas mayeri (pink pigeon)
The steps and any description are KEGG's general ones. This genome's genes are matched to them by orthology.
Only part of this genome's gene assignments is listed here.
Class: Metabolism > Carbohydrate metabolism

Glycolysis (Embden-Meyerhof pathway), glucose => pyruvate (module M00001, partly present)
1. alpha-D-Glucose => alpha-D-Glucose 6-phosphate. ATP + alpha-D-Glucose <=> ADP + alpha-D-Glucose 6-phosphate (R01786, EC 2.7.1.1). Catalysed by hexokinase: HK1 (308042170), LOC308042171 (308042171), HK3 (308045758), LOC308050306 (308050306).
2. alpha-D-Glucose 6-phosphate <=> D-Fructose 6-phosphate. Reaction R13199.
3. D-Fructose 6-phosphate => D-Fructose 1,6-bisphosphate. ATP + D-Fructose 6-phosphate <=> ADP + D-Fructose 1,6-bisphosphate (R00756, EC 2.7.1.11). Catalysed by 6-phosphofructokinase 1: PFKP (308037803), PFKL (308043744), PFKM (308050392).
4. D-Fructose 1,6-bisphosphate <=> Glycerone phosphate + D-Glyceraldehyde 3-phosphate (R01068, EC 4.1.2.13). Catalysed by fructose-bisphosphate aldolase, class I: ALDOC (308048124), ALDOA (308051141), ALDOB (308051772).
5. Glycerone phosphate <=> D-Glyceraldehyde 3-phosphate. D-Glyceraldehyde 3-phosphate <=> Glycerone phosphate (R01015, EC 5.3.1.1). Catalysed by triosephosphate isomerase (TIM): TPI1 (308045973).
6. D-Glyceraldehyde 3-phosphate <=> 3-Phospho-D-glyceroyl phosphate. Reaction R01061 or R01063.
7. 3-Phospho-D-glyceroyl phosphate <=> 3-Phospho-D-glycerate. Reaction R01512.
8. 3-Phospho-D-glycerate <=> 2-Phospho-D-glycerate. 2-Phospho-D-glycerate <=> 3-Phospho-D-glycerate (R01518, EC 5.4.2.11). Catalysed by 2,3-bisphosphoglycerate-dependent phosphoglycerate mutase: PGAM1 (308042342); bisphosphoglycerate/phosphoglycerate mutase: BPGM (308045787).
9. 2-Phospho-D-glycerate <=> Phosphoenolpyruvate. 2-Phospho-D-glycerate <=> Phosphoenolpyruvate + H2O (R00658, EC 4.2.1.11). Catalysed by enolase 4: ENO4 (308042441).
10. Phosphoenolpyruvate => Pyruvate. ATP + Pyruvate <=> ADP + Phosphoenolpyruvate (R00200, EC 2.7.1.40). Catalysed by pyruvate kinase: PKM (308044629).

Further reactions
- Pyruvate + Thiamin diphosphate => 2-(alpha-Hydroxyethyl)thiamine diphosphate. Pyruvate + Thiamin diphosphate <=> 2-(alpha-Hydroxyethyl)thiamine diphosphate + CO2 (R00014, EC 1.2.4.1). Catalysed by pyruvate dehydrogenase E1 component subunit beta: PDHB (308044082).
- 2-(alpha-Hydroxyethyl)thiamine diphosphate + Enzyme N6-(lipoyl)lysine <=> [Dihydrolipoyllysine-residue acetyltransferase] S-acetyldihydrolipoyllysine + Thiamin diphosphate (R03270, EC 1.2.4.1). Catalysed by pyruvate dehydrogenase E1 component subunit beta: PDHB.
- Enzyme N6-(dihydrolipoyl)lysine <=> Enzyme N6-(lipoyl)lysine. Enzyme N6-(dihydrolipoyl)lysine + NAD+ <=> Enzyme N6-(lipoyl)lysine + NADH + H+ (R07618, EC 1.8.1.4). Catalysed by dihydrolipoyl dehydrogenase: DLD (308053107).
- alpha-D-Glucose <=> beta-D-Glucose (R01602, EC 5.1.3.3). Catalysed by aldose 1-epimerase: GALM (308038725).
- beta-D-Glucose => beta-D-Glucose 6-phosphate. ATP + beta-D-Glucose <=> ADP + beta-D-Glucose 6-phosphate (R01600, EC 2.7.1.1). Catalysed by hexokinase: HK1, LOC308042171, HK3, LOC308050306.
- alpha-D-Glucose 6-phosphate => alpha-D-Glucose. alpha-D-Glucose 6-phosphate + H2O <=> alpha-D-Glucose + Orthophosphate (R01788, EC 3.1.3.9). Catalysed by glucose-6-phosphatase: G6PC2 (308041584), G6PC1 (308049963).
- 3-Phospho-D-glyceroyl phosphate <=> 2,3-Bisphospho-D-glycerate (R01662, EC 5.4.2.4). Catalysed by bisphosphoglycerate/phosphoglycerate mutase: BPGM.
- 2,3-Bisphospho-D-glycerate <=> 3-Phospho-D-glycerate. 2,3-Bisphospho-D-glycerate + Protein histidine <=> 3-Phospho-D-glycerate + Protein N(tau)-phospho-L-histidine (R01516, EC 5.4.2.11). Catalysed by bisphosphoglycerate/phosphoglycerate mutase: BPGM.
- 2,3-Bisphospho-D-glycerate => 2-Phospho-D-glycerate. 2,3-Bisphospho-D-glycerate + H2O <=> 2-Phospho-D-glycerate + Orthophosphate (R09532, EC 3.1.3.80). Catalysed by multiple inositol-polyphosphate phosphatase / 2,3-bisphosphoglycerate 3-phosphatase: MINPP1 (308042451).
- Acetate => Acetyl-CoA. ATP + Acetate + CoA <=> AMP + Diphosphate + Acetyl-CoA (R00235, EC 6.2.1.1). Catalysed by acetyl-CoA synthetase: ACSS1 (308039066), ACSS2 (308046784).
- Acetaldehyde <=> Acetate. Acetaldehyde + NAD+ + H2O <=> Acetate + NADH + H+ (R00710, EC 1.2.1.3). Catalysed by aldehyde dehydrogenase family 9 member A1: ALDH9A1 (308043231).
- (S)-Lactate <=> Pyruvate. (S)-Lactate + NAD+ <=> Pyruvate + NADH + H+ (R00703, EC 1.1.1.27). Catalysed by L-lactate dehydrogenase: LDHA (308041279), LOC308046231 (308046231), LOC308050742 (308050742).
- Ethanol <=> Acetaldehyde. Ethanol + NADP+ <=> Acetaldehyde + NADPH + H+ (R00746, EC 1.1.1.2). Catalysed by alcohol dehydrogenase (NADP+): AKR1A1 (308042768).
- D-Glucose 1-phosphate <=> alpha-D-Glucose 6-phosphate (R00959, EC 5.4.2.2). Catalysed by phosphoglucomutase: PGM1 (308042816).
